EMBL GEMs Desulfohalobium retbaense DSM 5692: Transport, Inner Membrane
Organism: Desulfohalobium retbaense DSM 5692
79 reactions and 23 genes.
The model file names no subsystems; reactions are grouped by the subsystem or pathway that their identifiers have in BiGG, VMH, KEGG or MetaCyc, so a group may be only a fragment of its pathway.

1. 2-Acyl-sn-glycero-3-phosphoglycerol (n-C18:0) transporter via facilitated diffusion (periplasm)
   2-Acyl-sn-glycero-3-phosphoglycerol (n-C18:0) [periplasm] -> 2-Acyl-sn-glycero-3-phosphoglycerol (n-C18:0) [cytosol]

2. H+/Isovalerate symport (periplasm)
   H+ [periplasm] + 3-Methylbutanoic acid [periplasm] -> H+ [cytosol] + 3-Methylbutanoic acid [cytosol]
   Genes: WP_015752895.1

3. Na+/Isovalerate symport (periplasm)
   Sodium [periplasm] + 3-Methylbutanoic acid [periplasm] -> Sodium [cytosol] + 3-Methylbutanoic acid [cytosol]
   Genes: WP_015752895.1

4. 3OXOADPt LPAREN pp RPAREN
   H+ [periplasm] + 3-Oxoadipate [periplasm] <-> H+ [cytosol] + 3-Oxoadipate [cytosol]

5. 4 hydroxyphenylacetate transport in via proton symport periplasm
   H+ [periplasm] + 4-Hydroxyphenylacetate [periplasm] -> H+ [cytosol] + 4-Hydroxyphenylacetate [cytosol]
   Genes: WP_015750617.1

6. Acetate reversible transport via proton symport (periplasm)
   Acetate [periplasm] + H+ [periplasm] <-> Acetate [cytosol] + H+ [cytosol]
   Genes: WP_015752895.1

7. Na+/Acetate symport (periplasm)
   Acetate [periplasm] + Sodium [periplasm] <-> Acetate [cytosol] + Sodium [cytosol]
   Genes: WP_015752895.1

8. D-alanyl-D-alanine (DalaDala) transport via ABC system (periplasm)
   ATP [cytosol] + H2O [cytosol] + D-Alanyl-D-alanine [periplasm] -> ADP [cytosol] + D-Alanyl-D-alanine [cytosol] + H+ [cytosol] + Phosphate [cytosol]

9. L-arginine transport via ABC system (periplasm), EC 3.6.3.21
   ATP [cytosol] + H2O [cytosol] + L-Arginine [periplasm] -> ADP [cytosol] + L-Arginine [cytosol] + H+ [cytosol] + Phosphate [cytosol]
   Genes: WP_015751727.1 and WP_083777254.1

10. Butanol transport via proton symport (periplasm)
   H+ [periplasm] + Butanol [periplasm] <-> H+ [cytosol] + Butanol [cytosol]

11. Butyrate transport via proton symport, reversible (periplasm)
   Butyrate (n-C4:0) [periplasm] + H+ [periplasm] <-> Butyrate (n-C4:0) [cytosol] + H+ [cytosol]
   Genes: WP_015752895.1

12. Butyrate transport via sodium symport (periplasm)
   Butyrate (n-C4:0) [periplasm] + Sodium [periplasm] -> Butyrate (n-C4:0) [cytosol] + Sodium [cytosol]
   Genes: WP_015752895.1

13. Choline transport via ABC system (periplasm)
   ATP [cytosol] + H2O [cytosol] + Choline [periplasm] -> ADP [cytosol] + Choline [cytosol] + H+ [cytosol] + Phosphate [cytosol]
   Genes: (WP_015751218.1 and WP_015751219.1 and WP_015751221.1) or (WP_015751218.1 and WP_015751220.1 and WP_015751221.1)

14. Chitobiose transport via PEP:Pyr PTS (periplasm)
   Phosphoenolpyruvate [cytosol] + N,N'-diacetylchitobiose [periplasm] -> Diacetylchitobiose-6-phosphate [cytosol] + Pyruvate [cytosol]
   Genes: WP_015752441.1

15. Pyruvate reversible transport via proton symport (periplasm)
   H+ [periplasm] + Pyruvate [periplasm] <-> H+ [cytosol] + Pyruvate [cytosol]
   Genes: WP_015752895.1

16. CO2 transporter via diffusion (periplasm)
   CO2 [periplasm] <-> CO2 [cytosol]
   Genes: none (spontaneous)

17. L-carnitine transport via ABC system (periplasm)
   ATP [cytosol] + H2O [cytosol] + L-Carnitine [periplasm] -> ADP [cytosol] + L-Carnitine [cytosol] + H+ [cytosol] + Phosphate [cytosol]
   Genes: (WP_015751218.1 and WP_015751219.1 and WP_015751221.1) or (WP_015751218.1 and WP_015751220.1 and WP_015751221.1)

18. L-carnitine outward transport (H+ antiport)
   L-Carnitine [periplasm] + H+ [periplasm] <-> L-Carnitine [cytosol] + H+ [cytosol]

19. Ethanol reversible transport via diffusion (periplasm)
   Ethanol [periplasm] <-> Ethanol [cytosol]
   Genes: none (spontaneous)

20. Enterochelin transport2 via ABC system periplasm
   ATP [cytosol] + Enterochelin [cytosol] + H2O [cytosol] -> ADP [cytosol] + H+ [cytosol] + Phosphate [cytosol] + Enterochelin [periplasm]
   Genes: WP_015751019.1

21. Sn-glycerol-3-phosphoethanolamine transport via ABC system (periplasm)
   ATP [cytosol] + H2O [cytosol] + Sn-Glycero-3-phosphoethanolamine [periplasm] -> ADP [cytosol] + Sn-Glycero-3-phosphoethanolamine [cytosol] + H+ [cytosol] + Phosphate [cytosol]

22. D-galacturonate transport via proton symport, reversible (periplasm)
   D-Galacturonate [periplasm] + H+ [periplasm] <-> D-Galacturonate [cytosol] + H+ [cytosol]
   Genes: WP_015752542.1

23. D-glucuronate transport via proton symport, reversible (periplasm)
   D-Glucuronate [periplasm] + H+ [periplasm] <-> D-Glucuronate [cytosol] + H+ [cytosol]
   Genes: WP_015752542.1

24. L-glutamine transport via ABC system (periplasm), EC 3.6.3.21
   ATP [cytosol] + H2O [cytosol] + L-Glutamine [periplasm] -> ADP [cytosol] + L-Glutamine [cytosol] + H+ [cytosol] + Phosphate [cytosol]
   Genes: (WP_015751727.1 and WP_083777254.1) or (WP_015751530.1 and WP_015751531.1 and WP_015751532.1)

25. Glycine betaine transport via ABC system (periplasm)
   ATP [cytosol] + H2O [cytosol] + Glycine betaine [periplasm] -> ADP [cytosol] + Glycine betaine [cytosol] + H+ [cytosol] + Phosphate [cytosol]
   Genes: (WP_015751218.1 and WP_015751219.1 and WP_015751221.1) or (WP_015751218.1 and WP_015751220.1 and WP_015751221.1)

26. Glycerol-3-phosphate : phosphate antiporter (periplasm)
   Phosphate [cytosol] + Glycerol 3-phosphate [periplasm] -> Glycerol 3-phosphate [cytosol] + Phosphate [periplasm]

27. Glycerol transport via channel (periplasm)
   Glycerol [cytosol] <-> Glycerol [periplasm]
   Genes: none (spontaneous)

28. H2O transport via diffusion (periplasm)
   H2O [periplasm] <-> H2O [cytosol]
   Genes: none (spontaneous)

29. 3-hydroxycinnamic acid transport via proton symport, reversible (periplasm)
   3-hydroxycinnamic acid [periplasm] + H+ [periplasm] <-> 3-hydroxycinnamic acid [cytosol] + H+ [cytosol]
   Genes: WP_015752772.1

30. Hexanoate transport via proton symport, reversible (periplasm)
   H+ [periplasm] + Hexanoate (n-C6:0) [periplasm] <-> H+ [cytosol] + Hexanoate (n-C6:0) [cytosol]

31. L-histidine transport via ABC system (periplasm), EC 3.6.3.21
   ATP [cytosol] + H2O [cytosol] + L-Histidine [periplasm] -> ADP [cytosol] + H+ [cytosol] + L-Histidine [cytosol] + Phosphate [cytosol]
   Genes: WP_015751727.1 and WP_083777254.1

32. 3-(3-hydroxyphenyl)propionate transport via proton symport, reversible (periplasm)
   3-(3-hydroxy-phenyl)propionate [periplasm] + H+ [periplasm] <-> 3-(3-hydroxy-phenyl)propionate [cytosol] + H+ [cytosol]
   Genes: WP_015752772.1

33. KDO(2)-lipid IV A transport via ABC system (periplasm)
   ATP [cytosol] + H2O [cytosol] + KDO(2)-lipid IV(A) [cytosol] -> ADP [cytosol] + H+ [cytosol] + Phosphate [cytosol] + KDO(2)-lipid IV(A) [periplasm]
   Genes: WP_015750750.1 or WP_015751019.1

34. L-lysine transport via ABC system (periplasm), EC 3.6.3.21
   ATP [cytosol] + H2O [cytosol] + L-Lysine [periplasm] -> ADP [cytosol] + H+ [cytosol] + L-Lysine [cytosol] + Phosphate [cytosol]
   Genes: WP_015751727.1 and WP_083777254.1

35. Methanol reversible transport via diffusion (periplasm)
   Methanol [periplasm] <-> Methanol [cytosol]
   Genes: none (spontaneous)

36. Nitrogen exchange, diffusion (periplasm)
   Nitrogen [periplasm] <-> Nitrogen [cytosol]

37. Nitrate transport in via proton symport (periplasm)
   H+ [periplasm] + Nitrate [periplasm] -> H+ [cytosol] + Nitrate [cytosol]

38. Phosphatidate transport via ABC system (n-C12:0, periplasm)
   ATP [cytosol] + H2O [cytosol] + 1,2-didodecanoyl-sn-glycerol 3-phosphate [cytosol] -> ADP [cytosol] + H+ [cytosol] + Phosphate [cytosol] + 1,2-didodecanoyl-sn-glycerol 3-phosphate [periplasm]
   Genes: WP_015750750.1 or WP_015751019.1

39. Phosphatidate transport via ABC system (n-C14:0, periplasm)
   ATP [cytosol] + H2O [cytosol] + 1,2-ditetradecanoyl-sn-glycerol 3-phosphate [cytosol] -> ADP [cytosol] + H+ [cytosol] + Phosphate [cytosol] + 1,2-ditetradecanoyl-sn-glycerol 3-phosphate [periplasm]
   Genes: WP_015750750.1 or WP_015751019.1

40. Phosphatidate transport via ABC system (n-C14:1, periplasm)
   ATP [cytosol] + H2O [cytosol] + 1,2-ditetradec-7-enoyl-sn-glycerol 3-phosphate [cytosol] -> ADP [cytosol] + H+ [cytosol] + Phosphate [cytosol] + 1,2-ditetradec-7-enoyl-sn-glycerol 3-phosphate [periplasm]
   Genes: WP_015750750.1 or WP_015751019.1

41. Phosphatidate transport via ABC system (n-C16:0, periplasm)
   ATP [cytosol] + H2O [cytosol] + 1,2-dihexadecanoyl-sn-glycerol 3-phosphate [cytosol] -> ADP [cytosol] + H+ [cytosol] + Phosphate [cytosol] + 1,2-dihexadecanoyl-sn-glycerol 3-phosphate [periplasm]
   Genes: WP_015750750.1 or WP_015751019.1

42. Phosphatidate transport via ABC system (n-C16:1, periplasm)
   ATP [cytosol] + H2O [cytosol] + 1,2-dihexadec-9-enoyl-sn-glycerol 3-phosphate [cytosol] -> ADP [cytosol] + H+ [cytosol] + Phosphate [cytosol] + 1,2-dihexadec-9-enoyl-sn-glycerol 3-phosphate [periplasm]
   Genes: WP_015750750.1 or WP_015751019.1

43. Phosphatidate transport via ABC system (n-C18:0, periplasm)
   ATP [cytosol] + H2O [cytosol] + 1,2-dioctadecanoyl-sn-glycerol 3-phosphate [cytosol] -> ADP [cytosol] + H+ [cytosol] + Phosphate [cytosol] + 1,2-dioctadecanoyl-sn-glycerol 3-phosphate [periplasm]
   Genes: WP_015750750.1 or WP_015751019.1

44. Phosphatidate transport via ABC system (n-C18:1, periplasm)
   ATP [cytosol] + H2O [cytosol] + 1,2-dioctadec-11-enoyl-sn-glycerol 3-phosphate [cytosol] -> ADP [cytosol] + H+ [cytosol] + Phosphate [cytosol] + 1,2-dioctadec-11-enoyl-sn-glycerol 3-phosphate [periplasm]
   Genes: WP_015750750.1 or WP_015751019.1

45. Phosphatidylethanolamine transport via ABC system (n-C12:0, periplasm)
   ATP [cytosol] + H2O [cytosol] + Phosphatidylethanolamine (didodecanoyl, n-C12:0) [cytosol] -> ADP [cytosol] + H+ [cytosol] + Phosphate [cytosol] + Phosphatidylethanolamine (didodecanoyl, n-C12:0) [periplasm]
   Genes: WP_015750750.1 or WP_015751019.1

46. Phosphatidylethanolamine transport via ABC system (n-C14:0, periplasm)
   ATP [cytosol] + H2O [cytosol] + Phosphatidylethanolamine (ditetradecanoyl, n-C14:0) [cytosol] -> ADP [cytosol] + H+ [cytosol] + Phosphate [cytosol] + Phosphatidylethanolamine (ditetradecanoyl, n-C14:0) [periplasm]
   Genes: WP_015750750.1 or WP_015751019.1

47. Phosphatidylethanolamine transport via ABC system (n-C14:1, periplasm)
   ATP [cytosol] + H2O [cytosol] + Phosphatidylethanolamine (ditetradec-7-enoyl, n-C14:1) [cytosol] -> ADP [cytosol] + H+ [cytosol] + Phosphate [cytosol] + Phosphatidylethanolamine (ditetradec-7-enoyl, n-C14:1) [periplasm]
   Genes: WP_015750750.1 or WP_015751019.1

48. Phosphatidylethanolamine transport via ABC system (n-C16:0, periplasm)
   ATP [cytosol] + H2O [cytosol] + Phosphatidylethanolamine (dihexadecanoyl, n-C16:0) [cytosol] -> ADP [cytosol] + H+ [cytosol] + Phosphate [cytosol] + Phosphatidylethanolamine (dihexadecanoyl, n-C16:0) [periplasm]
   Genes: WP_015750750.1 or WP_015751019.1

49. Phosphatidylethanolamine transport via ABC system (n-C16:1, periplasm)
   ATP [cytosol] + H2O [cytosol] + Phosphatidylethanolamine (dihexadec-9enoyl, n-C16:1) [cytosol] -> ADP [cytosol] + H+ [cytosol] + Phosphate [cytosol] + Phosphatidylethanolamine (dihexadec-9enoyl, n-C16:1) [periplasm]
   Genes: WP_015750750.1 or WP_015751019.1

50. Phosphatidylethanolamine transport via ABC system (n-C18:0, periplasm)
   ATP [cytosol] + H2O [cytosol] + Phosphatidylethanolamine (dioctadecanoyl, n-C18:0) [cytosol] -> ADP [cytosol] + H+ [cytosol] + Phosphate [cytosol] + Phosphatidylethanolamine (dioctadecanoyl, n-C18:0) [periplasm]
   Genes: WP_015750750.1 or WP_015751019.1

51. Phosphatidylethanolamine transport via ABC system (n-C18:1, periplasm)
   ATP [cytosol] + H2O [cytosol] + Phosphatidylethanolamine (dioctadec-11-enoyl, n-C18:1) [cytosol] -> ADP [cytosol] + H+ [cytosol] + Phosphate [cytosol] + Phosphatidylethanolamine (dioctadec-11-enoyl, n-C18:1) [periplasm]
   Genes: WP_015750750.1 or WP_015751019.1

52. Phosphatidylglycerol transport via ABC system (n-C12:0, periplasm)
   ATP [cytosol] + H2O [cytosol] + Phosphatidylglycerol (didodecanoyl, n-C12:0) [cytosol] -> ADP [cytosol] + H+ [cytosol] + Phosphate [cytosol] + Phosphatidylglycerol (didodecanoyl, n-C12:0) [periplasm]
   Genes: WP_015750750.1 or WP_015751019.1

53. Phosphatidylglycerol transport via ABC system (n-C14:0, periplasm)
   ATP [cytosol] + H2O [cytosol] + Phosphatidylglycerol (ditetradecanoyl, n-C14:0) [cytosol] -> ADP [cytosol] + H+ [cytosol] + Phosphate [cytosol] + Phosphatidylglycerol (ditetradecanoyl, n-C14:0) [periplasm]
   Genes: WP_015750750.1 or WP_015751019.1

54. Phosphatidylglycerol transport via ABC system (n-C14:1, periplasm)
   ATP [cytosol] + H2O [cytosol] + Phosphatidylglycerol (ditetradec-7-enoyl, n-C14:1) [cytosol] -> ADP [cytosol] + H+ [cytosol] + Phosphate [cytosol] + Phosphatidylglycerol (ditetradec-7-enoyl, n-C14:1) [periplasm]
   Genes: WP_015750750.1 or WP_015751019.1

55. Phosphatidylglycerol transport via ABC system (n-C16:0, periplasm)
   ATP [cytosol] + H2O [cytosol] + Phosphatidylglycerol (dihexadecanoyl, n-C16:0) [cytosol] -> ADP [cytosol] + H+ [cytosol] + Phosphate [cytosol] + Phosphatidylglycerol (dihexadecanoyl, n-C16:0) [periplasm]
   Genes: WP_015750750.1 or WP_015751019.1

56. Phosphatidylglycerol transport via ABC system (n-C16:1, periplasm)
   ATP [cytosol] + H2O [cytosol] + Phosphatidylglycerol (dihexadec-9-enoyl, n-C16:1) [cytosol] -> ADP [cytosol] + H+ [cytosol] + Phosphate [cytosol] + Phosphatidylglycerol (dihexadec-9-enoyl, n-C16:1) [periplasm]
   Genes: WP_015750750.1 or WP_015751019.1

57. Phosphatidylglycerol transport via ABC system (n-C18:0, periplasm)
   ATP [cytosol] + H2O [cytosol] + Phosphatidylglycerol (dioctadecanoyl, n-C18:0) [cytosol] -> ADP [cytosol] + H+ [cytosol] + Phosphate [cytosol] + Phosphatidylglycerol (dioctadecanoyl, n-C18:0) [periplasm]
   Genes: WP_015750750.1 or WP_015751019.1

58. Phosphatidylglycerol transport via ABC system (n-C18:1, periplasm)
   ATP [cytosol] + H2O [cytosol] + Phosphatidylglycerol (dioctadec-11-enoyl, n-C18:1) [cytosol] -> ADP [cytosol] + H+ [cytosol] + Phosphate [cytosol] + Phosphatidylglycerol (dioctadec-11-enoyl, n-C18:1) [periplasm]
   Genes: WP_015750750.1 or WP_015751019.1

59. Phosphatidylglycerophosphate transport via ABC system (n-C12:0, periplasm)
   ATP [cytosol] + H2O [cytosol] + Phosphatidylglycerophosphate (didodecanoyl, n-C12:0) [cytosol] -> ADP [cytosol] + H+ [cytosol] + Phosphate [cytosol] + Phosphatidylglycerophosphate (didodecanoyl, n-C12:0) [periplasm]
   Genes: WP_015750750.1 or WP_015751019.1

60. Phosphatidylglycerophosphate transport via ABC system (n-C14:0, periplasm)
   ATP [cytosol] + H2O [cytosol] + Phosphatidylglycerophosphate (ditetradecanoyl, n-C14:0) [cytosol] -> ADP [cytosol] + H+ [cytosol] + Phosphate [cytosol] + Phosphatidylglycerophosphate (ditetradecanoyl, n-C14:0) [periplasm]
   Genes: WP_015750750.1 or WP_015751019.1

61. Phosphatidylglycerophosphate transport via ABC system (n-C14:1, periplasm)
   ATP [cytosol] + H2O [cytosol] + Phosphatidylglycerophosphate (ditetradec-7-enoyl, n-C14:1) [cytosol] -> ADP [cytosol] + H+ [cytosol] + Phosphate [cytosol] + Phosphatidylglycerophosphate (ditetradec-7-enoyl, n-C14:1) [periplasm]
   Genes: WP_015750750.1 or WP_015751019.1

62. Phosphatidylglycerophosphate transport via ABC system (n-C16:0, periplasm)
   ATP [cytosol] + H2O [cytosol] + Phosphatidylglycerophosphate (dihexadecanoyl, n-C16:0) [cytosol] -> ADP [cytosol] + H+ [cytosol] + Phosphate [cytosol] + Phosphatidylglycerophosphate (dihexadecanoyl, n-C16:0) [periplasm]
   Genes: WP_015750750.1 or WP_015751019.1

63. Phosphatidylglycerophosphate transport via ABC system (n-C16:1, periplasm)
   ATP [cytosol] + H2O [cytosol] + Phosphatidylglycerophosphate (dihexadec-9-enoyl, n-C16:1) [cytosol] -> ADP [cytosol] + H+ [cytosol] + Phosphate [cytosol] + Phosphatidylglycerophosphate (dihexadec-9-enoyl, n-C16:1) [periplasm]
   Genes: WP_015750750.1 or WP_015751019.1

64. Phosphatidylglycerophosphate transport via ABC system (n-C18:0, periplasm)
   ATP [cytosol] + H2O [cytosol] + Phosphatidylglycerophosphate (dioctadecanoyl, n-C18:0) [cytosol] -> ADP [cytosol] + H+ [cytosol] + Phosphate [cytosol] + Phosphatidylglycerophosphate (dioctadecanoyl, n-C18:0) [periplasm]
   Genes: WP_015750750.1 or WP_015751019.1

65. Phosphatidylglycerophosphate transport via ABC system (n-C18:1, periplasm)
   ATP [cytosol] + H2O [cytosol] + Phosphatidylglycerophosphate (dioctadec-11-enoyl, n-C18:1) [cytosol] -> ADP [cytosol] + H+ [cytosol] + Phosphate [cytosol] + Phosphatidylglycerophosphate (dioctadec-11-enoyl, n-C18:1) [periplasm]
   Genes: WP_015750750.1 or WP_015751019.1

66. Phosphate transport in via three Na+ symporter (periplasm)
   3 Sodium [periplasm] + Phosphate [periplasm] -> 3 Sodium [cytosol] + Phosphate [cytosol]
   Genes: WP_015751483.1

67. Pantothenate sodium symporter (periplasm)
   Sodium [periplasm] + (R)-Pantothenate [periplasm] -> Sodium [cytosol] + (R)-Pantothenate [cytosol]
   Genes: WP_041282436.1

68. H+/Propionate symporter (periplasm)
   H+ [periplasm] + Propionate (n-C3:0) [periplasm] -> H+ [cytosol] + Propionate (n-C3:0) [cytosol]
   Genes: WP_015752895.1

69. Na+/Propionate symporter (periplasm)
   Sodium [periplasm] + Propionate (n-C3:0) [periplasm] -> Sodium [cytosol] + Propionate (n-C3:0) [cytosol]
   Genes: WP_015752388.1 or WP_015752895.1

70. Propanol transport in via proton symport (periplasm)
   H+ [periplasm] + 1-Propanol [periplasm] -> H+ [cytosol] + 1-Propanol [cytosol]

71. L-proline transport via ABC system (periplasm)
   ATP [cytosol] + H2O [cytosol] + L-Proline [periplasm] -> ADP [cytosol] + H+ [cytosol] + Phosphate [cytosol] + L-Proline [cytosol]
   Genes: (WP_015751218.1 and WP_015751219.1 and WP_015751221.1) or (WP_015751218.1 and WP_015751220.1 and WP_015751221.1)

72. Na+/Proline-L symporter (periplasm)
   Sodium [periplasm] + L-Proline [periplasm] -> Sodium [cytosol] + L-Proline [cytosol]
   Genes: WP_015752388.1

73. Pyruvate transport via sodium symport
   Sodium [periplasm] + Pyruvate [periplasm] -> Sodium [cytosol] + Pyruvate [cytosol]
   Genes: WP_015752895.1

74. Salmochelin S4 transport via ABC system periplasm
   ATP [cytosol] + H2O [cytosol] + Salmochelin-S4 [cytosol] -> ADP [cytosol] + H+ [cytosol] + Phosphate [cytosol] + Salmochelin-S4 [periplasm]
   Genes: WP_015751019.1

75. L-valine reversible transport via proton symport (periplasm)
   H+ [periplasm] + L-Valine [periplasm] <-> H+ [cytosol] + L-Valine [cytosol]

76. L-cysteine uptake via ABC system (periplasm), EC 3.6.3.21
   ATP [cytosol] + H2O [cytosol] + L-Cysteine [periplasm] -> ADP [cytosol] + L-Cysteine [cytosol] + H+ [cytosol] + Phosphate [cytosol]
   Genes: WP_015750931.1 and WP_015751729.1 and WP_083777254.1

77. L-cysteine export via facilitated transport
   L-Cysteine [cytosol] -> L-Cysteine [periplasm]
   Genes: WP_015751707.1

78. L-threonine efflux transport via proton antiport (periplasm)
   L-Threonine [cytosol] + H+ [periplasm] -> H+ [cytosol] + L-Threonine [periplasm]
   Genes: WP_015751499.1

79. L-threonine reversible transport via proton symport (periplasm)
   H+ [periplasm] + L-Threonine [periplasm] <-> H+ [cytosol] + L-Threonine [cytosol]